KBase model GCF_000969885.1: Reactions with no subsystem
Organism: Methanosarcina thermophila TM-1
154 reactions and 86 genes.

reaction | equation | compartment | EC | gene rule | PMID
rxn05250_c0: FACOAL160(ISO) | ATP + CoA + fa6 → PPi + AMP + fa6coa | cytosol | 6.2.1.3 | MSTHT_RS04975 and MSTHT_RS03830 and MSTHT_RS06320 | -
rxn00973_c0: citrate hydroxymutase | Citrate ⇌ Isocitrate | cytosol | 4.2.1.3 | acnA | -
rxn13783_c0: DNA replication | → DNA replication | cytosol | - | MSTHT_RS05030 and MSTHT_RS02990 and smc and dnaG and gyrA and scpB and gyrB | -
bio1_biomass: GramNegativeBiomass auto biomass | 35.5403 H2O + 40.1102 ATP + 0.00309647 NAD + 0.00309647 NADP + 0.00309647 CoA + 0.00309647 FAD + 0.00309647 Pyridoxal phosphate + 0.00309647 S-Adenosyl-L-methionine + 0.219088 L-Glutamate + 0.00309647 Heme + 0.00309647 Mn2+ + 0.50987 Glycine + 0.00309647 Zn2+ + 0.427934 L-Alanine + 0.135407 GTP + 0.285438 L-Lysine + 0.200831 L-Aspartate + 0.00309647 GSH + 0.00309647 Sulfate + 0.246697 L-Arginine + 0.0841036 CTP + 0.219088 L-Glutamine + 0.179456 L-Serine + 0.00309647 TPP + 0.00309647 Cu2+ + 0.127801 L-Methionine + 0.0908319 UTP + 0.00309647 Ca2+ + 0.0472019 L-Tryptophan + 0.154519 L-Phenylalanine + 0.120677 L-Tyrosine + 0.0761465 L-Cysteine + 0.00309647 Tetrahydrofolate + 0.00309647 Cl- + 0.375389 L-Leucine + 0.018842 dATP + 0.00309647 Putrescine + 0.0792636 L-Histidine + 0.184355 L-Proline + 0.200831 L-Asparagine + 0.00309647 Co2+ + 0.352233 L-Valine + 0.211073 L-Threonine + 0.00309647 Calomide + 0.00309647 10-Formyltetrahydrofolate + 0.00309647 K+ + 0.00309647 Riboflavin + 0.0132022 dGTP + 0.00309647 Mg + 0.00309647 Spermidine + 0.241799 L-Isoleucine + 0.00309647 5-Methyltetrahydrofolate + 0.0132022 dCTP + 0.018842 TTP + 0.00309647 Siroheme + 0.0250106 Bactoprenyl diphosphate + 0.00309647 Fe2+ + 0.00309647 fe3 + 0.00309647 ACP + 0.00309647 2-Demethylmenaquinone 8 + 0.0250106 core oligosaccharide lipid A + 0.00309647 Menaquinone 8 + 0.010648 phosphatidylethanolamine dioctadecanoyl + 0.010648 Phosphatidylglycerol dioctadecanoyl + 0.00309647 Ubiquinone-8 + 0.0250106 Peptidoglycan polymer (n subunits) + 0.010648 Diisoheptadecanoylphosphatidylethanolamine + 0.010648 Dianteisoheptadecanoylphosphatidylethanolamine + 0.010648 Diisoheptadecanoylphosphatidylglycerol + 0.010648 Dianteisoheptadecanoylphosphatidylglycerol + 0.010648 Stearoylcardiolipin (B. subtilis) + 0.010648 Isoheptadecanoylcardiolipin (B. subtilis) + 0.010648 Anteisoheptadecanoylcardiolipin (B. subtilis) + Protein biosynthesis + DNA replication + RNA transcription → 40 ADP + 39.9969 Phosphate + 0.484607 PPi + 40 H+ + 0.00309647 Dimethylbenzimidazole + 0.00309647 Cobinamide + Biomass + 0.00309647 apo-ACP + 0.0250106 Peptidoglycan polymer (n-1 subunits) | cytosol | - | - | -
rxn10199_c0: Peptidoglycan subunit synthesis | Undecaprenyl-diphospho-N-acetylmuramoyl--N-acetylglucosamine-L-ala-D-glu-meso-2-6-diaminopimeloyl-D-ala-D-ala + Peptidoglycan polymer (n-1 subunits) → Bactoprenyl diphosphate + Peptidoglycan polymer (n subunits) | cytosol | - | - | -
rxn12637_c0: aminopeptidase | H2O + gly-asp-L ⇌ Glycine + L-Aspartate | cytosol | 3.4.13.18 | map or MSTHT_RS13585 or MSTHT_RS02160 | -
rxn12846_c0: Gly-Phe aminopeptidase | H2O + Gly-Phe ⇌ Glycine + L-Phenylalanine | cytosol | 3.4.11.2 | map or MSTHT_RS13585 or MSTHT_RS02160 | -
rxn12641_c0: aminopeptidase | H2O + L-alanylglycine ⇌ Glycine + L-Alanine | cytosol | 3.4.13.18 | map or MSTHT_RS13585 or MSTHT_RS02160 | -
rxn12847_c0: Gly-Try aminopeptidase | H2O + Gly-Tyr ⇌ Glycine + L-Tyrosine | cytosol | 3.4.11.2 | map or MSTHT_RS13585 or MSTHT_RS02160 | -
rxn12646_c0: aminopeptidase | H2O + Gly-Gln ⇌ Glycine + L-Glutamine | cytosol | 3.4.13.18 | map or MSTHT_RS13585 or MSTHT_RS02160 | -
rxn12844_c0: Gly-Cys aminopeptidase | H2O + Gly-Cys ⇌ Glycine + L-Cysteine | cytosol | 3.4.11.2 | map or MSTHT_RS13585 or MSTHT_RS02160 | -
rxn12634_c0: methionyl aminopeptidase | H2O + gly-glu-L ⇌ L-Glutamate + Glycine | cytosol | - | map or MSTHT_RS13585 or MSTHT_RS02160 | -
rxn12640_c0: methionyl aminopeptidase | H2O + ala-L-glu-L ⇌ L-Glutamate + L-Alanine | cytosol | - | map or MSTHT_RS13585 or MSTHT_RS02160 | -
rxn02339_c0: 4-Hydroxy-L-glutamate:2-oxoglutarate aminotransferase | 2-Oxoglutarate + 4-Hydroxy-L-glutamate ⇌ L-Glutamate + 4-Hydroxy-2-oxoglutarate | cytosol | 2.6.1.23 | MSTHT_RS06405 and MSTHT_RS04425 and hisC and MSTHT_RS00150 | -
rxn12644_c0: methionyl aminopeptidase | H2O + ala-L-Thr-L ⇌ L-Alanine + L-Threonine | cytosol | - | map or MSTHT_RS13585 or MSTHT_RS02160 | -
rxn12639_c0: aminopeptidase | H2O + Ala-Gln ⇌ L-Alanine + L-Glutamine | cytosol | 3.4.13.18 | map or MSTHT_RS13585 or MSTHT_RS02160 | -
rxn12633_c0: aminopeptidase | H2O + ala-L-asp-L ⇌ L-Alanine + L-Aspartate | cytosol | 3.4.13.18 | map or MSTHT_RS13585 or MSTHT_RS02160 | -
rxn12642_c0: aminopeptidase | H2O + Ala-His ⇌ L-Alanine + L-Histidine | cytosol | 3.4.13.18 | map or MSTHT_RS13585 or MSTHT_RS02160 | -
rxn12636_c0: methionyl aminopeptidase | H2O + H+ + met-L-ala-L ⇌ L-Alanine + L-Methionine | cytosol | - | map or MSTHT_RS13585 or MSTHT_RS02160 | -
rxn12635_c0: aminopeptidase | H2O + Gly-Met ⇌ Glycine + L-Methionine | cytosol | 3.4.13.18 | map or MSTHT_RS13585 or MSTHT_RS02160 | -
rxn12845_c0: Gly-Leu aminopeptidase | H2O + Gly-Leu ⇌ Glycine + L-Leucine | cytosol | 3.4.11.2 | map or MSTHT_RS13585 or MSTHT_RS02160 | -
rxn12645_c0: methionyl aminopeptidase | H2O + gly-asn-L ⇌ Glycine + L-Asparagine | cytosol | - | map or MSTHT_RS13585 or MSTHT_RS02160 | -
rxn10225_c0: isohexadecanoyl-phosphatidate cytidylyltransferase | CTP + 1,2-diisohexadecanoyl-sn-glycerol 3-phosphate ⇌ PPi + H+ + CDP-1,2-diisohexadecanoylglycerol | cytosol | 2.7.7.41 | MSTHT_RS00635 | -
rxn10231_c0: isohexadecanoyl-CDPdiacylglycerol-serine O-phosphatidyltransferase | L-Serine + CDP-1,2-diisohexadecanoylglycerol → CMP + 2 H+ + Diisohexadecanoylphosphatidylserine | cytosol | 2.7.8.8 | MSTHT_RS10055 | -
rxn10264_c0: isohexadecanoyl-CDPdiacylglycerol:sn-glycerol-3-phosphate 3-phosphatidyltransferase | Glycerol-3-phosphate + CDP-1,2-diisohexadecanoylglycerol ⇌ CMP + Diisohexadecanoylphosphatidylglycerophosphate | cytosol | 2.7.8.5 | MSTHT_RS10920 and MSTHT_RS10725 | -
rxn05418_c0: 8-methyl-3-oxo-nonanoyl-ACP:NADP+ oxidoreductase | NADPH + H+ + 8-methyl-3-oxo-nonanoyl-ACP ⇌ NADP + 8-methyl-3-hydroxy-nonanoyl-ACP | cytosol | 1.1.1.0 | MSTHT_RS01430 and MSTHT_RS01440 | -
rxn10060_c0: NAD kinase (dTTP) | NAD + TTP ⇌ NADP + H+ + dTDP | cytosol | 2.7.1.23 | MSTHT_RS02315 | -
rxn12638_c0: methionyl aminopeptidase | H2O + gly-pro-L → Glycine + L-Proline | cytosol | - | map or MSTHT_RS13585 or MSTHT_RS02160 | -
rxn05248_c0: FACOAL150(anteiso) | ATP + CoA + fa4 → PPi + AMP + fa4coa | cytosol | 6.2.1.3 | MSTHT_RS04975 and MSTHT_RS03830 and MSTHT_RS06320 | -
rxn05461_c0: 3-Hydroxyoctodecanoyl-ACP:NADP+ oxidoreductase | NADPH + H+ + 3-Oxooctodecanoyl-ACP ⇌ NADP + 3-Hydroxyoctodecanoyl-ACP | cytosol | 1.1.1.0 | MSTHT_RS01430 and MSTHT_RS01440 | -
rxn10222_c0: isotetradecanoyl-phosphatidate cytidylyltransferase | CTP + 1,2-diisotetradecanoyl-sn-glycerol 3-phosphate ⇌ PPi + H+ + CDP-1,2-diisotetradecanoylglycerol | cytosol | 2.7.7.41 | MSTHT_RS00635 | -
rxn10228_c0: isotetradecanoyl-CDPdiacylglycerol-serine O-phosphatidyltransferase | L-Serine + CDP-1,2-diisotetradecanoylglycerol → CMP + 2 H+ + Diisotetradecanoylphosphatidylserine | cytosol | 2.7.8.8 | MSTHT_RS10055 | -
rxn10261_c0: isotetradecanoyl-CDPdiacylglycerol:sn-glycerol-3-phosphate 3-phosphatidyltransferase | Glycerol-3-phosphate + CDP-1,2-diisotetradecanoylglycerol ⇌ CMP + Diisotetradecanoylphosphatidylglycerophosphate | cytosol | 2.7.8.5 | MSTHT_RS10920 and MSTHT_RS10725 | -
rxn05938_c0: pyruvate ferredoxin oxidoreductase | CO2 + Acetyl-CoA + H+ + Reducedferredoxin ⇌ CoA + Pyruvate + Oxidizedferredoxin | cytosol | 1.2.7.1 | MSTHT_RS09745 or (MSTHT_RS04050 and porB) or porA or porD | -
rxn02185_c0: 2-Acetolactate pyruvate-lyase (carboxylating) | TPP + ALCTT ⇌ Pyruvate + 2-Hydroxyethyl-ThPP | cytosol | 2.2.1.6 | ilvN and MSTHT_RS12470 and MSTHT_RS12500 | -
rxn03194_c0: (S)-2-Aceto-2-hydroxybutanoate pyruvate-lyase (carboxylating) | 2-Oxobutyrate + 2-Hydroxyethyl-ThPP ⇌ TPP + 2-Aceto-2-hydroxybutanoate | cytosol | 2.2.1.6 | MSTHT_RS12470 and ilvN and MSTHT_RS12500 | -
rxn05229_c0: NCAIR synthetase and NCAIR mutase | ATP + H2CO3 + AIR → ADP + Phosphate + H+ + 5'-Phosphoribosyl-4-carboxy-5-aminoimidazole | cytosol | - | MSTHT_RS04460 | -
rxn05410_c0: 4-methyl-3-oxo-pentanoyl-ACP:NADP+ oxidoreductase | NADPH + H+ + 4-methyl-3-oxo-pentanoyl-ACP ⇌ NADP + 4-methyl-3-hydroxy-pentanoyl-ACP | cytosol | 1.1.1.0 | MSTHT_RS01430 and MSTHT_RS01440 | -
rxn05422_c0: 10-methyl-3-oxo-undecanoyl-ACP:NADP+ oxidoreductase | NADPH + H+ + 10-methyl-3-oxo-undecanoyl-ACP ⇌ NADP + 10-methyl-3-hydroxy-undecanoyl-ACP | cytosol | 1.1.1.0 | MSTHT_RS01430 and MSTHT_RS01440 | -
rxn09997_c0: 4-amino-5-hydroxymethyl-2-methylpyrimidine synthetase | H2O + AIR ⇌ 0.5 O2 + Phosphate + H+ + Glycolaldehyde + Toxopyrimidine | cytosol | - | thiC and thiC | -
rxn13784_c0: RNA transcription | → RNA transcription | cytosol | - | MSTHT_RS11275 | -
rxn05735_c0: aldehyde dehydrogenase (aminoacetaldehyde, NAD) | H2O + NAD + Aminoacetaldehyde → NADH + Glycine + 2 H+ | cytosol | - | MSTHT_RS02060 | -
rxn12643_c0: aminopeptidase | H2O + Ala-Leu → L-Alanine + L-Leucine | cytosol | 3.4.13.18 | map or MSTHT_RS13585 or MSTHT_RS02160 | -
rxn05251_c0: FACOAL170(anteiso) | ATP + CoA + fa12 → PPi + AMP + fa12coa | cytosol | 6.2.1.3 | MSTHT_RS04975 and MSTHT_RS03830 and MSTHT_RS06320 | -
rxn10215_c0: anteisoheptadecanoyl-1-acylglycerol-3-phosphate O-acyltransferase | fa12coa + 1-anteisoheptadecanoyl-sn-glycerol 3-phosphate → CoA + H+ + 1,2-dianteisoheptadecanoyl-sn-glycerol 3-phosphate | cytosol | 2.3.1.51 | - | -
rxn10221_c0: anteisoheptadecanoyl-phosphatidate cytidylyltransferase | CTP + 1,2-dianteisoheptadecanoyl-sn-glycerol 3-phosphate ⇌ PPi + H+ + CDP-1,2-dianteisoheptadecanoylglycerol | cytosol | 2.7.7.41 | MSTHT_RS00635 | -
rxn10227_c0: anteisoheptadecanoyl-CDPdiacylglycerol-serine O-phosphatidyltransferase | L-Serine + CDP-1,2-dianteisoheptadecanoylglycerol → CMP + 2 H+ + Dianteisoheptadecanoylphosphatidylserine | cytosol | 2.7.8.8 | MSTHT_RS10055 | -
rxn10233_c0: anteisoheptadecanoyl-phosphatidylserine decarboxylase | 2 H+ + Dianteisoheptadecanoylphosphatidylserine → CO2 + Dianteisoheptadecanoylphosphatidylethanolamine | cytosol | 4.1.1.65 | - | -
rxn10260_c0: anteisoheptadecanoyl-CDPdiacylglycerol:sn-glycerol-3-phosphate 3-phosphatidyltransferase | Glycerol-3-phosphate + CDP-1,2-dianteisoheptadecanoylglycerol ⇌ CMP + Dianteisoheptadecanoylphosphatidylglycerophosphate | cytosol | 2.7.8.5 | MSTHT_RS10920 and MSTHT_RS10725 | -
rxn10266_c0: anteisoheptadecanoyl-Phosphatidylglycerophosphate phosphohydrolase | H2O + Dianteisoheptadecanoylphosphatidylglycerophosphate → Phosphate + H+ + Dianteisoheptadecanoylphosphatidylglycerol | cytosol | 3.1.3.27 | - | -
rxn10338_c0: anteisoheptadecanoyl-cardiolipin synthase | 2 Dianteisoheptadecanoylphosphatidylglycerol → Glycerol + Anteisoheptadecanoylcardiolipin (B. subtilis) | cytosol | - | - | -
rxn10206_c0: anteisoheptadecanoyl-glycerol-3-phosphate O-acyltransferase | Glycerol-3-phosphate + fa12coa → CoA + 1-anteisoheptadecanoyl-sn-glycerol 3-phosphate | cytosol | 2.3.1.15 | - | -
rxn13782_c0: Protein biosynthesis | → Protein biosynthesis | cytosol | - | alaS and gatB and MSTHT_RS11125 and lysS and MSTHT_RS06785 and pheT and hisS and argS and metG and MSTHT_RS01930 and gatC and MSTHT_RS13415 and leuS and gatA and ileS and pheS and cysS and aspS and MSTHT_RS10320 | -
rxn05430_c0: 14-methyl-3-oxo-pentadecanoyl-ACP:NADP+ oxidoreductase | NADPH + H+ + 14-methyl-3-oxo-pentadecanoyl-ACP ⇌ NADP + 14-methyl-3-hydroxy-pentadecanoyl-ACP | cytosol | 1.1.1.0 | MSTHT_RS01430 and MSTHT_RS01440 | -
rxn10224_c0: anteisopentadecanoyl-phosphatidate cytidylyltransferase | CTP + 1,2-dianteisopentadecanoyl-sn-glycerol 3-phosphate ⇌ PPi + H+ + CDP-1,2-dianteisopentadecanoylglycerol | cytosol | 2.7.7.41 | MSTHT_RS00635 | -
rxn10230_c0: anteisopentadecanoyl-CDPdiacylglycerol-serine O-phosphatidyltransferase | L-Serine + CDP-1,2-dianteisopentadecanoylglycerol → CMP + 2 H+ + Dianteisopentadecanoylphosphatidylserine | cytosol | 2.7.8.8 | MSTHT_RS10055 | -
rxn10263_c0: anteisopentadecanoyl-CDPdiacylglycerol:sn-glycerol-3-phosphate 3-phosphatidyltransferase | Glycerol-3-phosphate + CDP-1,2-dianteisopentadecanoylglycerol ⇌ CMP + Dianteisopentadecanoylphosphatidylglycerophosphate | cytosol | 2.7.8.5 | MSTHT_RS10920 and MSTHT_RS10725 | -
rxn00547_c0: ATP:D-fructose 6-phosphotransferase | ATP + D-Fructose ⇌ ADP + H+ + D-fructose-6-phosphate | cytosol | 2.7.1.1, 2.7.1.4 | MSTHT_RS02430 | -
rxn00559_c0: D-mannose-6-phosphate aldose-ketose-isomerase | D-mannose-6-phosphate ⇌ D-fructose-6-phosphate | cytosol | 5.3.1.8 | MSTHT_RS12560 and MSTHT_RS05455 and MSTHT_RS12935 | -
rxn00558_c0: D-glucose-6-phosphate aldose-ketose-isomerase | D-glucose-6-phosphate ⇌ D-fructose-6-phosphate | cytosol | 5.3.1.9 | MSTHT_RS06760 and MSTHT_RS06165 | -
rxn09996_c0: teichuronic acid (n=45), unlinked, GalNAc-GlcA repeated | 45 UDPglucuronate + 45 UDP-N-acetyl-D-galactosamine ⇌ 45 UDP + 45 UMP + teichuronic acid (GlcA + GalNac, 45 repeating unit) | cytosol | - | MSTHT_RS13820 and MSTHT_RS12570 | -
rxn02187_c0: 2-Acetolactate methylmutase | ALCTT ⇌ 2-Oxo-3-hydroxyisovalerate | cytosol | 5.4.99.3 | ilvC | -
rxn04132_c0: rxn04132 | H2O + 5-Hydroxyisourate → CO2 + H+ + (R)-Allantoin | cytosol | - | - | -
rxn05247_c0: FACOAL140(ISO) | ATP + CoA + fa1 → PPi + AMP + fa1coa | cytosol | 6.2.1.3 | MSTHT_RS04975 and MSTHT_RS03830 and MSTHT_RS06320 | -
rxn12206_c0: malonate carboxy-lyase (biotin-independent/biotin-dependent) | H+ + Malonate → CO2 + Acetate | cytosol | 4.1.1.88, 4.1.1.89 | MSTHT_RS11930 | -
rxn05252_c0: FACOAL170(ISO) | ATP + CoA + fa11 → PPi + AMP + fa11coa | cytosol | 6.2.1.3 | MSTHT_RS04975 and MSTHT_RS03830 and MSTHT_RS06320 | -
rxn10205_c0: isoheptadecanoyl-glycerol-3-phosphate O-acyltransferase | Glycerol-3-phosphate + fa11coa → CoA + 1-isoheptadecanoyl-sn-glycerol 3-phosphate | cytosol | 2.3.1.15 | - | -
rxn10214_c0: isoheptadecanoyl-1-acylglycerol-3-phosphate O-acyltransferase | fa11coa + 1-isoheptadecanoyl-sn-glycerol 3-phosphate → CoA + H+ + 1,2-diisoheptadecanoyl-sn-glycerol 3-phosphate | cytosol | 2.3.1.51 | - | -
rxn10220_c0: isoheptadecanoyl-phosphatidate cytidylyltransferase | CTP + 1,2-diisoheptadecanoyl-sn-glycerol 3-phosphate ⇌ PPi + H+ + CDP-1,2-diisoheptadecanoylglycerol | cytosol | 2.7.7.41 | MSTHT_RS00635 | -
rxn10226_c0: isoheptadecanoyl-CDPdiacylglycerol-serine O-phosphatidyltransferase | L-Serine + CDP-1,2-diisoheptadecanoylglycerol → CMP + 2 H+ + Diisoheptadecanoylphosphatidylserine | cytosol | 2.7.8.8 | MSTHT_RS10055 | -
rxn10232_c0: isoheptadecanoyl-phosphatidylserine decarboxylase | 2 H+ + Diisoheptadecanoylphosphatidylserine → CO2 + Diisoheptadecanoylphosphatidylethanolamine | cytosol | 4.1.1.65 | - | -
rxn10259_c0: isoheptadecanoyl-CDPdiacylglycerol:sn-glycerol-3-phosphate 3-phosphatidyltransferase | Glycerol-3-phosphate + CDP-1,2-diisoheptadecanoylglycerol ⇌ CMP + Diisoheptadecanoylphosphatidylglycerophosphate | cytosol | 2.7.8.5 | MSTHT_RS10920 and MSTHT_RS10725 | -
rxn10265_c0: isoheptadecanoyl-Phosphatidylglycerophosphate phosphohydrolase | H2O + Diisoheptadecanoylphosphatidylglycerophosphate → Phosphate + H+ + Diisoheptadecanoylphosphatidylglycerol | cytosol | 3.1.3.27 | - | -
rxn10337_c0: isoheptadecanoyl-cardiolipin synthase | 2 Diisoheptadecanoylphosphatidylglycerol → Glycerol + Isoheptadecanoylcardiolipin (B. subtilis) | cytosol | - | - | -
rxn05249_c0: FACOAL150(ISO) | ATP + CoA + fa3 → PPi + AMP + fa3coa | cytosol | 6.2.1.3 | MSTHT_RS04975 and MSTHT_RS03830 and MSTHT_RS06320 | -
rxn10223_c0: isopentadecanoyl-phosphatidate cytidylyltransferase | CTP + 1,2-diisopentadecanoyl-sn-glycerol 3-phosphate ⇌ PPi + H+ + CDP-1,2-diisopentadecanoylglycerol | cytosol | 2.7.7.41 | MSTHT_RS00635 | -
rxn10262_c0: isopentadecanoyl-CDPdiacylglycerol:sn-glycerol-3-phosphate 3-phosphatidyltransferase | Glycerol-3-phosphate + CDP-1,2-diisopentadecanoylglycerol ⇌ CMP + Diisopentadecanoylphosphatidylglycerophosphate | cytosol | 2.7.8.5 | MSTHT_RS10920 and MSTHT_RS10725 | -
rxn10229_c0: isopentadecanoyl-CDPdiacylglycerol-serine O-phosphatidyltransferase | L-Serine + CDP-1,2-diisopentadecanoylglycerol → CMP + 2 H+ + Diisopentadecanoylphosphatidylserine | cytosol | 2.7.8.8 | MSTHT_RS10055 | -
rxn01241_c0: Dihydrolipoamide:NAD+ oxidoreductase | NAD + Dihydrolipoamide ⇌ NADH + H+ + Lipoamide | cytosol | 1.8.1.4 | MSTHT_RS04160 | -
rxn11938_c0: Formylmethanofuran:(NAD) oxidoreductase | H2O + NAD + Formylmethanofuran → NADH + CO2 + Methanofuran | cytosol | 1.2.99.5 | MSTHT_RS06700 or (MSTHT_RS06715 and MSTHT_RS02015 and MSTHT_RS09290 and MSTHT_RS06705 and MSTHT_RS02010 and MSTHT_RS06710) or (MSTHT_RS09295 and MSTHT_RS09305 and MSTHT_RS09300) | -
rxn05414_c0: 6-methyl-3-oxo-heptanoyl-ACP:NADP+ oxidoreductase | NADPH + H+ + 6-methyl-3-oxo-heptanoyl-ACP ⇌ NADP + 6-methyl-3-hydroxy-heptanoyl-ACP | cytosol | 1.1.1.0 | MSTHT_RS01430 and MSTHT_RS01440 | -
rxn05740_c0: 1,4-alpha-glucan-branching enzyme | Phosphate + Glycogen ⇌ Glucose-1-phosphate + glycogen(n-1) | cytosol | - | glgP | -
rxn04133_c0: rxn04133 | H2O + 5-Hydroxyisourate → CO2 + H+ + Allantoin | cytosol | - | - | -
rxn05426_c0: 12-methyl-3-oxo-tridecanoyl-ACP:NADP+ oxidoreductase | NADPH + H+ + 12-methyl-3-oxo-tridecanoyl-ACP ⇌ NADP + 12-methyl-3-hydroxy-tridecanoyl-ACP | cytosol | 1.1.1.0 | MSTHT_RS01430 and MSTHT_RS01440 | -
rxn10336_c0: stearoyl-cardiolipin synthase | 2 Phosphatidylglycerol dioctadecanoyl → Glycerol + Stearoylcardiolipin (B. subtilis) | cytosol | - | - | -
rxn12239_c0: 4-hydroxy-benzyl-alcohol dehydrogenase | NAD + 4-Hydroxy-benzylalcohol → NADH + H+ + p-Hydroxybenzaldehyde | cytosol | - | - | -
rxn00905_c0: 2-dehydropantoate formaldehyde-lyase (3-methyl-2-oxobutanoate-forming) | Formaldehyde + 3-Methyl-2-oxobutanoate → 2-Dehydropantoate | cytosol | 2.1.2.11, 4.1.2.12 | - | -
rxn13139_c0: Nucleoside triphosphatase | 3 Phosphate + 3 H+ + Guanosine → 3 H2O + GTP | cytosol | - | - | -
rxn13846_c0: (3R)-3-Hydroxypalmitoyl-[acyl-carrier-protein] hydro-lyase | H2O + Tetradecenoyl-ACP → HMA | cytosol | - | - | -
rxn04675_c0: menaquinone biosynthesis protein-related | 2-Oxoglutarate + H+ + Isochorismate → CO2 + Pyruvate + SHCHC | cytosol | 2.5.1.64, 4.1.1.71, 4.1.3.- | - | -
rxn12224_c0: 2-octaprenyl-6-methoxyphenol hydroxylase | O2 + 2-Octaprenyl-6-methoxyphenol → H2O + 2-Octaprenyl-6-methoxy-1,4-benzoquinone | cytosol | - | - | -
rxn12225_c0: 2-octaprenylphenol hydroxylase | O2 + 2 2-Octaprenylphenol → 2 2-Octaprenyl-6-hydroxyphenol | cytosol | - | - | -
rxn10213_c0: stearoyl-1-acylglycerol-3-phosphate O-acyltransferase | H+ + strcoa + 1-octadecanoyl-sn-glycerol 3-phosphate → CoA + 1,2-dioctadecanoyl-sn-glycerol 3-phosphate | cytosol | 2.3.1.51 | - | -
rxn12220_c0: coproporphyrinogen oxidase | 2 O2 + 2 H+ + CoproporphyrinogenIII → 2 CO2 + 2 H2O2 + ProtoporphyrinogenIX | cytosol | - | - | -
rxn12008_c0: rxn12008 | Isopentenyldiphosphate + all-trans-Heptaprenyl diphosphate → PPi + H+ + Farnesylfarnesylgeraniol | cytosol | 2.5.1.- | - | -
rxn11944_c0: Methyltransferase | S-Adenosyl-L-methionine + Tetrahydropteroyltri-L-glutamate → S-Adenosyl-homocysteine + H+ + 5-Methyltetrahydropteroyltri-L-glutamate | cytosol | 2.1.1.- | MSTHT_RS09785 and MSTHT_RS09790 and MSTHT_RS02275 | -
rxn12060_c0: rxn12060 | 2 S-Adenosyl-homocysteine + 2 H+ + Theophylline → 2 S-Adenosyl-L-methionine + XAN | cytosol | - | - | -
rxn13085_c0: Spermidine synthase | S-Adenosyl-L-methionine + Putrescine → CO2 + 5-Methylthioadenosine + Spermidine | cytosol | - | - | -
rxn00125_c0: S-Adenosyl-L-methionine hydrolase | H+ + 5-Methylthioadenosine + L-Homoserine → H2O + S-Adenosyl-L-methionine | cytosol | 3.3.1.2 | - | -
rxn05401_c0: 13-methyl-3-oxo-tetra-decanoyl-ACP:NADP+ oxidoreductase | NADPH + H+ + 13-methyl-3-oxo-tetra-decanoyl-ACP ⇌ NADP + 13-methyl-3-hydroxy-tetra-decanoyl-ACP | cytosol | 1.1.1.0 | MSTHT_RS01430 and MSTHT_RS01440 | -
rxn05402_c0: 13-methyl-3-hydroxy-tetra-decanoyl-ACP hydro-lyase | 13-methyl-3-hydroxy-tetra-decanoyl-ACP → H2O + 13-methyl-trans-tetra-dec-2-enoyl-ACP | cytosol | 4.2.1.0 | - | -
rxn05443_c0: 13-methyl-trans-tetra-dec-2-enoyl-ACP:NAD+ oxidoreductase (A-specific) | NADH + H+ + 13-methyl-trans-tetra-dec-2-enoyl-ACP → NAD + 13-methyl-tetra-decanoyl-ACP | cytosol | 1.3.1.0 | - | -
rxn05404_c0: 13-methyl-tetra-decanoyl-ACP:malonyl-[acyl-carrier-protein] C-acyltransferase (decarboxylating) | Malonyl-acyl-carrierprotein- + 13-methyl-tetra-decanoyl-ACP → CO2 + ACP + 15-methyl-3-oxo-hexa-decanoyl-ACP | cytosol | 2.3.1.0 | - | -
rxn05358_c0: 2-methylbutanoyl-CoA:[acyl-carrier-protein] transferase | 2-Methylbutyryl-CoA + ACP → CoA + H+ + 2-methylbutyryl-ACP | cytosol | 2.3.1.0 | - | -
rxn05359_c0: 4-methyl-3-oxo-hexanoyl-ACP:malonyl-[acyl-carrier-protein] C-acyltransferase (decarboxylating) | Malonyl-acyl-carrierprotein- + 2-methylbutyryl-ACP → CO2 + ACP + 4-methyl-3-oxo-hexanoyl-ACP | cytosol | 2.3.1.0 | - | -
rxn05457_c0: [Acyl-carrier-protein] acetyltransferase | Myristoyl-CoA + ACP → CoA + Myristoyl-ACP | cytosol | - | - | -
rxn05383_c0: 3-methylbutanoyl-CoA:[acyl-carrier-protein] transferase | Isovaleryl-CoA + ACP → CoA + H+ + isovaleryl-ACP | cytosol | 2.3.1.0 | - | -
rxn05384_c0: 3-methylbutanoyl-ACP:malonyl-[acyl-carrier-protein] C-acyltransferase (decarboxylating) | Malonyl-acyl-carrierprotein- + isovaleryl-ACP → CO2 + ACP + 5-methyl-3-oxo-hexanoyl-ACP | cytosol | 2.3.1.0 | - | -
rxn05385_c0: 5-methyl-3-oxo-hexanoyl-ACP:NADP+ oxidoreductase | NADPH + H+ + 5-methyl-3-oxo-hexanoyl-ACP ⇌ NADP + 5-methyl-3-hydroxy-hexanoyl-ACP | cytosol | 1.1.1.0 | MSTHT_RS01430 and MSTHT_RS01440 | -
rxn05386_c0: 5-methyl-3-hydroxy-hexanoyl-ACP hydro-lyase | 5-methyl-3-hydroxy-hexanoyl-ACP → H2O + 5-methyl-trans-hex-2-enoyl-ACP | cytosol | 4.2.1.0 | - | -
rxn05439_c0: 5-methyl-trans-hex-2-enoyl-ACP:NAD+ oxidoreductase (A-specific) | NADH + H+ + 5-methyl-trans-hex-2-enoyl-ACP → NAD + 5-methyl-hexanoyl-ACP | cytosol | 1.3.1.0 | - | -
rxn05388_c0: 5-methyl-hexanoyl-ACP:malonyl-[acyl-carrier-protein] C-acyltransferase (decarboxylating) | Malonyl-acyl-carrierprotein- + 5-methyl-hexanoyl-ACP → CO2 + ACP + 7-methyl-3-oxo-octanoyl-ACP | cytosol | 2.3.1.0 | - | -
rxn05389_c0: 7-methyl-3-oxo-octanoyl-ACP:NADP+ oxidoreductase | NADPH + H+ + 7-methyl-3-oxo-octanoyl-ACP ⇌ NADP + 7-methyl-3-hydroxy-octanoyl-ACP | cytosol | 1.1.1.0 | MSTHT_RS01430 and MSTHT_RS01440 | -
rxn05390_c0: 7-methyl-3-hydroxy-octanoyl-ACP hydro-lyase | 7-methyl-3-hydroxy-octanoyl-ACP → H2O + 7-methyl-trans-oct-2-enoyl-ACP | cytosol | 4.2.1.0 | - | -
rxn05440_c0: 7-methyl-trans-oct-2-enoyl-ACP:NAD+ oxidoreductase (A-specific) | NADH + H+ + 7-methyl-trans-oct-2-enoyl-ACP → NAD + 7-methyl-octanoyl-ACP | cytosol | 1.3.1.0 | - | -
rxn05392_c0: 7-methyl-octanoyl-ACP:malonyl-[acyl-carrier-protein] C-acyltransferase (decarboxylating) | Malonyl-acyl-carrierprotein- + 7-methyl-octanoyl-ACP → CO2 + ACP + 9-methyl-3-oxo-decanoyl-ACP | cytosol | 2.3.1.0 | - | -
rxn05393_c0: 9-methyl-3-oxo-decanoyl-ACP:NADP+ oxidoreductase | NADPH + H+ + 9-methyl-3-oxo-decanoyl-ACP ⇌ NADP + 9-methyl-3-hydroxy-decanoyl-ACP | cytosol | 1.1.1.0 | MSTHT_RS01430 and MSTHT_RS01440 | -
rxn05394_c0: 9-methyl-3-hydroxy-decanoyl-ACP hydro-lyase | 9-methyl-3-hydroxy-decanoyl-ACP → H2O + 9-methyl-trans-dec-2-enoyl-ACP | cytosol | 4.2.1.0 | - | -
rxn05441_c0: 9-methyl-trans-dec-2-enoyl-ACP:NAD+ oxidoreductase (A-specific) | NADH + H+ + 9-methyl-trans-dec-2-enoyl-ACP → NAD + 9-methyl-decanoyl-ACP | cytosol | 1.3.1.0 | - | -
rxn05396_c0: 9-methyl-decanoyl-ACP:malonyl-[acyl-carrier-protein] C-acyltransferase (decarboxylating) | Malonyl-acyl-carrierprotein- + 9-methyl-decanoyl-ACP → CO2 + ACP + 11-methyl-3-oxo-dodecanoyl-ACP | cytosol | 2.3.1.0 | - | -
rxn05397_c0: 11-methyl-3-oxo-dodecanoyl-ACP:NADP+ oxidoreductase | NADPH + H+ + 11-methyl-3-oxo-dodecanoyl-ACP ⇌ NADP + 11-methyl-3-hydroxy-dodecanoyl-ACP | cytosol | 1.1.1.0 | MSTHT_RS01430 and MSTHT_RS01440 | -
rxn05398_c0: 11-methyl-3-hydroxy-dodecanoyl-ACP hydro-lyase | 11-methyl-3-hydroxy-dodecanoyl-ACP → H2O + 11-methyl-trans-dodec-2-enoyl-ACP | cytosol | 4.2.1.0 | - | -
rxn05442_c0: 11-methyl-trans-dodec-2-enoyl-ACP:NAD+ oxidoreductase (A-specific) | NADH + H+ + 11-methyl-trans-dodec-2-enoyl-ACP → NAD + 11-methyl-dodecanoyl-ACP | cytosol | 1.3.1.0 | - | -
rxn05400_c0: 11-methyl-dodecanoyl-ACP:malonyl-[acyl-carrier-protein] C-acyltransferase (decarboxylating) | Malonyl-acyl-carrierprotein- + 11-methyl-dodecanoyl-ACP → CO2 + ACP + 13-methyl-3-oxo-tetra-decanoyl-ACP | cytosol | 2.3.1.0 | - | -
rxn05360_c0: 4-methyl-3-oxo-hexanoyl-ACP:NADP+ oxidoreductase | NADPH + H+ + 4-methyl-3-oxo-hexanoyl-ACP ⇌ NADP + 4-methyl-3-hydroxy-hexanoyl-ACP | cytosol | 1.1.1.0 | MSTHT_RS01430 and MSTHT_RS01440 | -
rxn05361_c0: 4-methyl-3-hydroxy-hexanoyl-ACP hydro-lyase | 4-methyl-3-hydroxy-hexanoyl-ACP → H2O + 4-methyl-trans-hex-2-enoyl-ACP | cytosol | 4.2.1.0 | - | -
rxn05433_c0: 4-methyl-trans-hex-2-enoyl-ACP:NAD+ oxidoreductase (A-specific) | NADH + H+ + 4-methyl-trans-hex-2-enoyl-ACP → NAD + 4-methyl-hexanoyl-ACP | cytosol | 1.3.1.0 | - | -
rxn05363_c0: 4-methyl-hexanoyl-ACP:malonyl-[acyl-carrier-protein] C-acyltransferase (decarboxylating) | Malonyl-acyl-carrierprotein- + 4-methyl-hexanoyl-ACP → CO2 + ACP + 6-methyl-3-oxo-octanoyl-ACP | cytosol | 2.3.1.0 | - | -
rxn05364_c0: 6-methyl-3-oxo-octanoyl-ACP:NADP+ oxidoreductase | NADPH + H+ + 6-methyl-3-oxo-octanoyl-ACP ⇌ NADP + 6-methyl-3-hydroxy-octanoyl-ACP | cytosol | 1.1.1.0 | MSTHT_RS01430 and MSTHT_RS01440 | -
rxn05365_c0: 6-methyl-3-hydroxy-octanoyl-ACP hydro-lyase | 6-methyl-3-hydroxy-octanoyl-ACP → H2O + 6-methyl-trans-oct-2-enoyl-ACP | cytosol | 4.2.1.0 | - | -
rxn05434_c0: 6-methyl-trans-oct-2-enoyl-ACP:NAD+ oxidoreductase (A-specific) | NADH + H+ + 6-methyl-trans-oct-2-enoyl-ACP → NAD + 6-methyl-octanoyl-ACP | cytosol | 1.3.1.0 | - | -
rxn05367_c0: 6-methyl-octanoyl-ACP:malonyl-[acyl-carrier-protein] C-acyltransferase (decarboxylating) | Malonyl-acyl-carrierprotein- + 6-methyl-octanoyl-ACP → CO2 + ACP + 8-methyl-3-oxo-decanoyl-ACP | cytosol | 2.3.1.0 | - | -
rxn05368_c0: 8-methyl-3-oxo-decanoyl-ACP:NADP+ oxidoreductase | NADPH + H+ + 8-methyl-3-oxo-decanoyl-ACP ⇌ NADP + 8-methyl-3-hydroxy-decanoyl-ACP | cytosol | 1.1.1.0 | MSTHT_RS01430 and MSTHT_RS01440 | -
rxn05369_c0: 8-methyl-3-hydroxy-decanoyl-ACP hydro-lyase | 8-methyl-3-hydroxy-decanoyl-ACP → H2O + 8-methyl-trans-dec-2-enoyl-ACP | cytosol | 4.2.1.0 | - | -
rxn05435_c0: 8-methyl-trans-dec-2-enoyl-ACP:NAD+ oxidoreductase (A-specific) | NADH + H+ + 8-methyl-trans-dec-2-enoyl-ACP → NAD + 8-methyl-decanoyl-ACP | cytosol | 1.3.1.0 | - | -
rxn05371_c0: 8-methyl-decanoyl-ACP:malonyl-[acyl-carrier-protein] C-acyltransferase (decarboxylating) | Malonyl-acyl-carrierprotein- + 8-methyl-decanoyl-ACP → CO2 + ACP + 10-methyl-3-oxo-dodecanoyl-ACP | cytosol | 2.3.1.0 | - | -
rxn05372_c0: 10-methyl-3-oxo-dodecanoyl-ACP:NADP+ oxidoreductase | NADPH + H+ + 10-methyl-3-oxo-dodecanoyl-ACP ⇌ NADP + 10-methyl-3-hydroxy-dodecanoyl-ACP | cytosol | 1.1.1.0 | MSTHT_RS01430 and MSTHT_RS01440 | -
rxn05373_c0: 10-methyl-3-hydroxy-dodecanoyl-ACP hydro-lyase | 10-methyl-3-hydroxy-dodecanoyl-ACP → H2O + 10-methyl-trans-dodec-2-enoyl-ACP | cytosol | 4.2.1.0 | - | -
rxn05436_c0: 10-methyl-trans-dodec-2-enoyl-ACP:NAD+ oxidoreductase (A-specific) | NADH + H+ + 10-methyl-trans-dodec-2-enoyl-ACP → NAD + 10-methyl-dodecanoyl-ACP | cytosol | 1.3.1.0 | - | -
rxn05375_c0: 10-methyl-dodecanoyl-ACP:malonyl-[acyl-carrier-protein] C-acyltransferase (decarboxylating) | Malonyl-acyl-carrierprotein- + 10-methyl-dodecanoyl-ACP → CO2 + ACP + 12-methyl-3-oxo-tetra-decanoyl-ACP | cytosol | 2.3.1.0 | - | -
rxn05376_c0: 12-methyl-3-oxo-tetra-decanoyl-ACP:NADP+ oxidoreductase | NADPH + H+ + 12-methyl-3-oxo-tetra-decanoyl-ACP ⇌ NADP + 12-methyl-3-hydroxy-tetra-decanoyl-ACP | cytosol | 1.1.1.0 | MSTHT_RS01430 and MSTHT_RS01440 | -
rxn05377_c0: 12-methyl-3-hydroxy-tetra-decanoyl-ACP hydro-lyase | 12-methyl-3-hydroxy-tetra-decanoyl-ACP → H2O + 12-methyl-trans-tetra-dec-2-enoyl-ACP | cytosol | 4.2.1.0 | - | -
rxn05437_c0: 12-methyl-trans-tetra-dec-2-enoyl-ACP:NAD+ oxidoreductase (A-specific) | NADH + H+ + 12-methyl-trans-tetra-dec-2-enoyl-ACP → NAD + 12-methyl-tetra-decanoyl-ACP | cytosol | 1.3.1.0 | - | -
rxn05379_c0: 12-methyl-tetra-decanoyl-ACP:malonyl-[acyl-carrier-protein] C-acyltransferase (decarboxylating) | Malonyl-acyl-carrierprotein- + 12-methyl-tetra-decanoyl-ACP → CO2 + ACP + 14-methyl-3-oxo-hexa-decanoyl-ACP | cytosol | 2.3.1.0 | - | -
rxn05380_c0: 14-methyl-3-oxo-hexa-decanoyl-ACP:NADP+ oxidoreductase | NADPH + H+ + 14-methyl-3-oxo-hexa-decanoyl-ACP ⇌ NADP + 14-methyl-3-hydroxy-hexa-decanoyl-ACP | cytosol | 1.1.1.0 | MSTHT_RS01430 and MSTHT_RS01440 | -
rxn05381_c0: 14-methyl-3-hydroxy-hexa-decanoyl-ACP hydro-lyase | 14-methyl-3-hydroxy-hexa-decanoyl-ACP → H2O + 14-methyl-trans-hexa-dec-2-enoyl-ACP | cytosol | 4.2.1.0 | - | -
rxn05438_c0: 14-methyl-trans-hexa-dec-2-enoyl-ACP:NAD+ oxidoreductase (A-specific) | NADH + H+ + 14-methyl-trans-hexa-dec-2-enoyl-ACP → NAD + 14-methyl-hexa-decanoyl-ACP | cytosol | 1.3.1.0 | - | -
rxn05452_c0: 14-methyl-hexa-decanoyl-ACP:[acyl-carrier-protein] transferase | CoA + 2 H+ + 14-methyl-hexa-decanoyl-ACP → fa12coa + ACP | cytosol | 2.3.1.0 | - | -
rxn05405_c0: 15-methyl-3-oxo-hexa-decanoyl-ACP:NADP+ oxidoreductase | NADPH + H+ + 15-methyl-3-oxo-hexa-decanoyl-ACP ⇌ NADP + 15-methyl-3-hydroxy-hexa-decanoyl-ACP | cytosol | 1.1.1.0 | MSTHT_RS01430 and MSTHT_RS01440 | -
rxn05406_c0: 15-methyl-3-hydroxy-hexa-decanoyl-ACP hydro-lyase | 15-methyl-3-hydroxy-hexa-decanoyl-ACP → H2O + 15-methyl-trans-hexa-dec-2-enoyl-ACP | cytosol | 4.2.1.0 | - | -
rxn05444_c0: 15-methyl-trans-hexa-dec-2-enoyl-ACP:NAD+ oxidoreductase (A-specific) | NADH + H+ + 15-methyl-trans-hexa-dec-2-enoyl-ACP → NAD + 15-methyl-hexa-decanoyl-ACP | cytosol | 1.3.1.0 | - | -
rxn05454_c0: 15-methyl-hexa-decanoyl-ACP:[acyl-carrier-protein] transferase | CoA + 2 H+ + 15-methyl-hexa-decanoyl-ACP → fa11coa + ACP | cytosol | 2.3.1.0 | - | -
rxn07438_c0: peptide-methionine:thioredoxin-disulfide S-oxidoreductase | H2O + trdox + Peptide-L-methionine ⇌ trdrd + Peptide-L-methionine (R)-S-oxide | cytosol | 1.8.4.12 | msrB | -
rxn09296_c0: hydrogen peroxide reductase (thioredoxin) | H2O2 + trdrd → 2 H2O + trdox | cytosol | 1.11.1.- | MSTHT_RS04795 and MSTHT_RS07005 and MSTHT_RS04490 and trxA | -

Genes: MSTHT_RS04975, MSTHT_RS03830, MSTHT_RS06320, acnA, MSTHT_RS05030, MSTHT_RS02990, smc, dnaG, gyrA, scpB, gyrB, MSTHT_RS10055, map, MSTHT_RS13585, MSTHT_RS02160, MSTHT_RS10920, MSTHT_RS10725, MSTHT_RS00635, MSTHT_RS09785, MSTHT_RS09790, MSTHT_RS02275, MSTHT_RS01430, MSTHT_RS01440, MSTHT_RS02315, MSTHT_RS09745, MSTHT_RS04050, porB, porA, porD, MSTHT_RS04460, thiC, MSTHT_RS11275, MSTHT_RS02060, alaS, gatB, MSTHT_RS11125, lysS, MSTHT_RS06785, pheT, hisS, argS, metG, MSTHT_RS01930, gatC, MSTHT_RS13415, leuS, gatA, ileS, pheS, cysS, aspS, MSTHT_RS10320, MSTHT_RS06405, MSTHT_RS04425, hisC, MSTHT_RS00150, MSTHT_RS02430, MSTHT_RS13820, MSTHT_RS12570, ilvC, MSTHT_RS12560, MSTHT_RS05455, MSTHT_RS12935, MSTHT_RS11930, msrB, MSTHT_RS06760, MSTHT_RS06165, MSTHT_RS04160, ilvN, MSTHT_RS12470, MSTHT_RS12500, MSTHT_RS06700, MSTHT_RS06715, MSTHT_RS02015, MSTHT_RS09290, MSTHT_RS06705, MSTHT_RS02010, MSTHT_RS06710, MSTHT_RS09295, MSTHT_RS09305, MSTHT_RS09300, glgP, MSTHT_RS04795, MSTHT_RS07005, MSTHT_RS04490, trxA